Organism: Spirodela polyrhiza
Source: MapMan bin assignment (PLAZA 5.0)

Genes assigned to this bin (1):
- Spipo1G0081700

MapMan bin: Protein modification > methylation > type-II arginine N-methyltransferase (PRMT7)
Identifier: 18.10.3
Parent bin: Protein modification > methylation
